# Mismatch repair - Lactobacillus acetotolerans
KEGG pathway lae03430
Organism: Lactobacillus acetotolerans (Prokaryotes > Bacteria > Bacilli > Lactobacillus)
The steps and any description are KEGG's general ones. This genome's genes are matched to them by orthology.
Class: Genetic Information Processing > Replication and repair

Genes
  LBAT_0457: DNA mismatch repair protein MutS [K03555]
  LBAT_0930: DNA mismatch repair protein MutS [K03555]
  LBAT_0471: DNA mismatch repair protein MutS2 [K07456]
  LBAT_0458: DNA mismatch repair protein MutL [K03572]
  LBAT_1392: ATP-dependent DNA helicase [K03657; EC 5.6.2.4]
  LBAT_0274: DNA helicase [K03657; EC 5.6.2.4]
  LBAT_1310: ATP-dependent DNA helicase [K03657; EC 5.6.2.4]
  LBAT_0636: exodeoxyribonuclease VII large subunit [K03601; EC 3.1.11.6]
  LBAT_0637: exodeoxyribonuclease VII small subunit [K03602; EC 3.1.11.6]
  LBAT_0716: single-stranded-DNA-specific exonuclease [K07462; EC 3.1.-.-]
  LBAT_0008: single-stranded DNA-binding protein [K03111]
  LBAT_0946: DNA polymerase III alpha subunit [K02337; EC 2.7.7.7]
  LBAT_0702: DNA polymerase [K03763; EC 2.7.7.7]
  LBAT_0002: DNA polymerase III beta subunit [K02338; EC 2.7.7.7]
  LBAT_0438: DNA polymerase III gamma/tau subunit [K02343; EC 2.7.7.7]
  LBAT_0989: DNA polymerase III delta subunit [K02340; EC 2.7.7.7]
  LBAT_0444: DNA polymerase III delta subunit [K02341; EC 2.7.7.7]
  LBAT_1376: DNA polymerase III [K02342; EC 2.7.7.7]
  LBAT_1128: DNA polymerase III alpha subunit [K02342; EC 2.7.7.7]
  LBAT_1309: DNA ligase [K01972; EC 6.5.1.2]
